One subsystem of Path2Models BMID000000140759, a genome-scale metabolic model of Drosophila virilis: 5 reactions and 13 genes.
The model assigns no subsystems; reactions are grouped by the KEGG pathway of their KEGG reaction, so a group may be only a fragment of its pathway. Arrows are two-way because the pipeline did not curate directions.

1. R07896, EC 1.3.3.6
   FADH2 + OPC4-trans-2-enoyl-CoA <=> OPC4-CoA + FAD  (intracellular)
   Genes: Acox3 [Dvir_GJ15162] or LOC6633790 [Dvir_GJ16816] or LOC6633995 [Dvir_GJ17979] or LOC6624763 [Dvir_GJ20048] or Acox57D-d [Dvir_GJ20049] or ACOX1 [Dvir_GJ22244]

2. R07892, EC 1.3.3.6
   FADH2 + OPC6-trans-2-enoyl-CoA <=> OPC6-CoA + FAD  (intracellular)
   Genes: Acox3 [Dvir_GJ15162] or LOC6633790 [Dvir_GJ16816] or LOC6633995 [Dvir_GJ17979] or LOC6624763 [Dvir_GJ20048] or Acox57D-d [Dvir_GJ20049] or ACOX1 [Dvir_GJ22244]

3. R07888, EC 1.3.3.6
   FADH2 + OPC8-trans-2-enoyl-CoA <=> OPC8-CoA + FAD  (intracellular)
   Genes: Acox3 [Dvir_GJ15162] or LOC6633790 [Dvir_GJ16816] or LOC6633995 [Dvir_GJ17979] or LOC6624763 [Dvir_GJ20048] or Acox57D-d [Dvir_GJ20049] or ACOX1 [Dvir_GJ22244]

4. R07859, EC 3.1.1.4
   alpha-linolenate + 1-acylglycerophosphocholine <=> a 1,2-diacyl-sn-glycero-3-phosphocholine + H2O  (intracellular)
   Genes: iPLA2-VIA [Dvir_GJ12510] or GXIVsPLA2 [Dvir_GJ13568] or LOC6634870 [Dvir_GJ14514] or LOC6633565 [Dvir_GJ16381] or GIIIspla2 [Dvir_GJ19410] or LOC6626207 [Dvir_GJ20552] or sPLA2 [Dvir_GJ21785]

5. R07860, EC 3.1.1.32
   2-acylglycerophosphocholine + alpha-linolenate <=> a 1,2-diacyl-sn-glycero-3-phosphocholine + H2O  (intracellular)
   Genes: iPLA2-VIA [Dvir_GJ12510] or GXIVsPLA2 [Dvir_GJ13568] or LOC6634870 [Dvir_GJ14514] or LOC6633565 [Dvir_GJ16381] or GIIIspla2 [Dvir_GJ19410] or LOC6626207 [Dvir_GJ20552] or sPLA2 [Dvir_GJ21785]

Genes: Acox3, LOC6633790, LOC6633995, LOC6624763, Acox57D-d, ACOX1, iPLA2-VIA, GXIVsPLA2, LOC6634870, LOC6633565, GIIIspla2, LOC6626207, sPLA2

Subsystem: alpha-Linolenic acid metabolism